Proline degradation in Actinoplanes friuliensis DSM 7358

Genome GCF_000494755.1 (Actinomycetota); 2 of 2 orthologous groups present.

- AdhE, Succinate-semialdehyde dehydrogenase (COG1012; EC 1.2.1.16): AFR_RS05755 (WP_023358958.1, 478 aa), AFR_RS05765 (WP_023358960.1, 507 aa), AFR_RS05900 (WP_023358986.1, 542 aa), AFR_RS06750 (WP_023359152.1, 478 aa), AFR_RS08545 (WP_041841916.1, 514 aa), AFR_RS12670 (WP_023360860.1, 456 aa), AFR_RS15840 (WP_023361492.1, 475 aa), AFR_RS16695 (WP_023361678.1, 468 aa), AFR_RS17045 (WP_023361796.1, 477 aa), AFR_RS19495 (WP_023362508.1, 486 aa), AFR_RS20875 (WP_023362785.1, 498 aa), AFR_RS20960 (WP_023362802.1, 562 aa), AFR_RS27675 (WP_023560111.1, 494 aa), AFR_RS27895 (WP_023560154.1, 478 aa), AFR_RS28485 (WP_023560270.1, 469 aa), AFR_RS36230 (WP_023561802.1, 453 aa), AFR_RS37435 (WP_041841426.1, 497 aa), AFR_RS39175 (WP_023562383.1, 466 aa), AFR_RS39690 (WP_023562489.1, 475 aa), AFR_RS39695 (WP_023562490.1, 284 aa)
  (1) succinate semialdehyde + NADP(+) + H2O = succinate + NADPH + 2 H(+). (2) succinate semialdehyde + NAD(+) + H2O = succinate + NADH + 2 H(+)
- PutA, Proline dehydrogenase (COG0506; EC 1.5.5.2): AFR_RS40425 (WP_023562632.1, 306 aa)
  L-proline + a quinone = (S)-1-pyrroline-5-carboxylate + a quinol + H(+)
